Thiamine metabolism in unclassified Clostridiales 5 (metagenomic species pangenome msp_0356)
Subsystem of Gut microbiome atlas model msp_0356, a genome-scale metabolic model of unclassified Clostridiales 5 (metagenomic species pangenome msp_0356). It holds 10 reactions.
The model file names no subsystems; reactions are grouped by the subsystem or pathway that their identifiers have in BiGG, VMH, KEGG or MetaCyc, so a group may be only a fragment of its pathway.

- ATP + Toxopyrimidine -> ADP + 4-Amino-5-phosphomethyl-2-methylpyrimidine in the cytosol. ATP:4-amino-5-hydroxymethyl-2-methylpyrimidine 5-phosphotransferase (EC 2.7.1.49), no gene assigned.
- ATP + 4-Amino-5-phosphomethyl-2-methylpyrimidine <-> ADP + 4-Amino-2-methyl-5-diphosphomethylpyrimidine in the cytosol. ATP:4-amino-2-methyl-5-phosphomethylpyrimidine phosphotransferase (EC 2.7.4.7), no gene assigned.
- H+ + 4-Methyl-5--2-phosphoethyl-thiazole + 4-Amino-2-methyl-5-diphosphomethylpyrimidine <-> PPi + Thiamine phosphate in the cytosol. 2-Methyl-4-amino-5-hydroxymethylpyrimidine-diphosphate:4-methyl-5- (EC 2.5.1.3), no gene assigned.
- H2O + Thiamine phosphate -> Phosphate + H+ + Thiamin in the cytosol. thiamin phosphatase, extracellular (EC 3.1.3.-, 3.1.3.2), no gene assigned.
- ATP + Thiamin -> AMP + TPP in the cytosol. ATP:thiamin pyrophosphotransferase (EC 2.7.6.2), no gene assigned.
- H2O + TPP -> Phosphate + H+ + Thiamine phosphate in the cytosol. Thiamin diphosphate phosphohydrolase (EC 3.6.1.15), no gene assigned.
- ATP + TPP <-> ADP + Thiamin triphosphate in the cytosol. ATP:thiamin pyrophosphotransferase (EC 2.7.4.15, 2.7.6.2), no gene assigned.
- ATP + 4-Methyl-5--2-hydroxyethyl-thiazole -> ADP + 4-Methyl-5--2-phosphoethyl-thiazole in the cytosol. ATP:4-methyl-5-(2-hydroxyethyl)-thiazole 2-phosphotransferase (EC 2.7.1.50), no gene assigned.
- Pyruvate + H+ + Glyceraldehyde3-phosphate -> CO2 + 1-deoxy-D-xylulose5-phosphate in the cytosol. 1-Deoxy-D-xylulose-5-phosphate pyruvate-lyase (carboxylating) (EC 2.2.1.7), no gene assigned.
- L-Cysteine + C15811 <-> L-Alanine + C15812 in the cytosol. L-cysteine:[ThiI] sulfurtransferase (EC 2.8.1.7), no gene assigned.